Organism: Atta cephalotes. Proteins placed by automatic annotation (unreviewed entries).

Member: molybdopterin synthase (EC 2.8.1.12). Genes: Mocs2 (A0A158NAQ4)
  2 [molybdopterin-synthase sulfur-carrier protein]-C-terminal-Gly-aminoethanethioate + cyclic pyranopterin phosphate + H2O = molybdopterin + 2 [molybdopterin-synthase sulfur-carrier protein]-C-terminal Gly-Gly + 2 H(+) [RHEA:26333]
Member: molybdopterin molybdotransferase (EC 2.10.1.1); molybdopterin adenylyltransferase (EC 2.7.7.75). Genes: 105618243 (A0A158NCB6), 105618410 (A0A158NCT5), 105618411 (A0A158NCT6), 105619632 (A0A158NG88)
  adenylyl-molybdopterin + molybdate = Mo-molybdopterin + AMP + H(+) [RHEA:35047]
  molybdopterin + ATP + H(+) = adenylyl-molybdopterin + diphosphate [RHEA:31331]
Member: cyclic pyranopterin monophosphate synthase (EC 4.6.1.17); GTP 3',8-cyclase (EC 4.1.99.22). Genes: 105617035 (A0A158N8Z7)
  (8S)-3',8-cyclo-7,8-dihydroguanosine 5'-triphosphate = cyclic pyranopterin phosphate + diphosphate [RHEA:49580]
  GTP + AH2 + S-adenosyl-L-methionine = (8S)-3',8-cyclo-7,8-dihydroguanosine 5'-triphosphate + 5'-deoxyadenosine + L-methionine + A + H(+) [RHEA:49576]
Other members. Genes: 105617665 (A0A158NAQ2)

Pathway: molybdopterin biosynthesis (cofactor biosynthesis) in Atta cephalotes.
